Arginine biosynthesis - Desulforapulum autotrophicum
KEGG pathway dat00220
Organism: Desulforapulum autotrophicum (Prokaryotes > Bacteria > Thermodesulfobacteriota > Desulforapulum)
Genes are placed on KEGG's reference pathway by orthology. The organism may not use every step.
Class: Metabolism > Amino acid metabolism

Ornithine biosynthesis, glutamate => ornithine (module M00028, complete in this genome)
Step 1: L-Glutamate => N-Acetyl-L-glutamate. Acetyl-CoA + L-Glutamate <=> CoA + N-Acetyl-L-glutamate (R00259, EC 2.3.1.1). Catalysed by amino-acid N-acetyltransferase: pks (HRM2_33250); glutamate N-acetyltransferase / amino-acid N-acetyltransferase: argJ (HRM2_22190); amino-acid N-acetyltransferase: argA2 (HRM2_33270).
Step 2: N-Acetyl-L-glutamate => N-Acetyl-L-glutamate 5-phosphate. ATP + N-Acetyl-L-glutamate <=> ADP + N-Acetyl-L-glutamate 5-phosphate (R02649, EC 2.7.2.8). Catalysed by acetylglutamate kinase: argB (HRM2_27580).
Step 3: N-Acetyl-L-glutamate 5-phosphate => N-Acetyl-L-glutamate 5-semialdehyde. N-Acetyl-L-glutamate 5-semialdehyde + Orthophosphate + NADP+ <=> N-Acetyl-L-glutamate 5-phosphate + NADPH + H+ (R03443, EC 1.2.1.38). Catalysed by N-acetyl-gamma-glutamyl-phosphate reductase: argC (HRM2_26630).
Step 4: N-Acetyl-L-glutamate 5-semialdehyde => N-Acetylornithine. N-Acetylornithine + 2-Oxoglutarate <=> N-Acetyl-L-glutamate 5-semialdehyde + L-Glutamate (R02283, EC 2.6.1.11). Catalysed by acetylornithine/N-succinyldiaminopimelate aminotransferase: argD (HRM2_27570).
Step 5: N-Acetylornithine <=> L-Ornithine. N-Acetylornithine + L-Glutamate <=> L-Ornithine + N-Acetyl-L-glutamate (R02282, EC 2.3.1.35). Catalysed by glutamate N-acetyltransferase / amino-acid N-acetyltransferase: argJ.

Arginine biosynthesis, ornithine => arginine (module M00844, complete in this genome)
Step 1: Carbamoyl phosphate + L-Ornithine => L-Citrulline. Carbamoyl phosphate + L-Ornithine <=> Orthophosphate + L-Citrulline (R01398, EC 2.1.3.3). Catalysed by ornithine carbamoyltransferase: argF (HRM2_27560).
Step 2: L-Citrulline + L-Aspartate => N-(L-Arginino)succinate. ATP + L-Citrulline + L-Aspartate <=> AMP + Diphosphate + N-(L-Arginino)succinate (R01954, EC 6.3.4.5). Catalysed by argininosuccinate synthase: argG (HRM2_27550).
Step 3: N-(L-Arginino)succinate => L-Arginine + Fumarate. N-(L-Arginino)succinate <=> Fumarate + L-Arginine (R01086, EC 4.3.2.1). Catalysed by argininosuccinate lyase: argH2 (HRM2_27540).

Ornithine-ammonia cycle (module M00978, partly present)
Step 1: Ammonia => L-Glutamine. ATP + L-Glutamate + Ammonia <=> ADP + Orthophosphate + L-Glutamine (R00253, EC 6.3.1.2). Catalysed by glutamine synthetase: glnA1 (HRM2_06820), glnA2 (HRM2_45740).
Step 2: L-Glutamine => Carbamoyl phosphate. 2 ATP + L-Glutamine + HCO3- + H2O <=> 2 ADP + Orthophosphate + L-Glutamate + Carbamoyl phosphate (R00575, EC 6.3.5.5). Catalysed by carbamoyl-phosphate synthase large subunit: carB2 (HRM2_47760); carbamoyl-phosphate synthase small subunit: carA (HRM2_47770).
Step 3: Carbamoyl phosphate => L-Citrulline. Reaction R01398 (argF), as in step 1 of module M00844.
Step 4: L-Citrulline => N-(L-Arginino)succinate. Reaction R01954 (argG), as in step 2 of module M00844.
Step 5: N-(L-Arginino)succinate => L-Arginine. Reaction R01086 (argH2), as in step 3 of module M00844.
Step 6: L-Arginine => CO2 + Ammonia. Reaction R13308. No gene is listed for this step.

Further reactions
  L-Arginine => L-Ornithine + Urea. L-Arginine + H2O <=> L-Ornithine + Urea (R00551, EC 3.5.3.1). Catalysed by arginase: argA1 (HRM2_28890).
  L-Glutamate <=> Ammonia. L-Glutamate + NAD+ + H2O <=> 2-Oxoglutarate + Ammonia + NADH + H+ (R00243, EC 1.4.1.2). Catalysed by glutamate dehydrogenase: gdhA2 (HRM2_03510), gdhA3 (HRM2_38410), gdhA4 (HRM2_38710), gdhA5 (HRM2_41970).
  L-Glutamate <=> Ammonia. L-Glutamate + NADP+ + H2O <=> 2-Oxoglutarate + Ammonia + NADPH + H+ (R00248, EC 1.4.1.4). Catalysed by glutamate dehydrogenase (NADP+): gdhA1 (HRM2_03260).
  L-Glutamine => Ammonia. L-Glutamine + H2O <=> L-Glutamate + Ammonia (R00256, EC 3.5.1.2, 6.3.5.5). Catalysed by carbamoyl-phosphate synthase large subunit: carB2; carbamoyl-phosphate synthase small subunit: carA; phosphoribosylformylglycinamidine synthase subunit PurQ / glutaminase: purQ (HRM2_17190).
  2-Oxoglutarate => L-Glutamate. L-Aspartate + 2-Oxoglutarate <=> Oxaloacetate + L-Glutamate (R00355, EC 2.6.1.1). Catalysed by aspartate aminotransferase: HRM2_31380.

Compounds on the reference map, across all species
CO2; Ammonia; L-Glutamate; 2-Oxoglutarate; L-Aspartate; L-Arginine; L-Glutamine; L-Ornithine; Urea; Fumarate; Carbamoyl phosphate; L-Citrulline; N-Acetylornithine; N-Acetyl-L-glutamate; Urea-1-carboxylate; N-Acetyl-L-glutamate 5-semialdehyde; N-(L-Arginino)succinate; N-Acetyl-L-glutamate 5-phosphate; N-Acetyl-L-citrulline; LysW-L-glutamate; LysW-L-glutamyl 5-phosphate; LysW-L-glutamate 5-semialdehyde; LysW-L-ornithine

Modules complete in this genome
  Ornithine biosynthesis, glutamate => ornithine (M00028)
  Arginine biosynthesis, ornithine => arginine (M00844)

Related pathways
  Citrate cycle (TCA cycle); Pyrimidine metabolism; Alanine, aspartate and glutamate metabolism; Arginine and proline metabolism; D-Amino acid metabolism; Nitrogen metabolism
